Regulon: Bostr.14547s0014 targets
Species: Boechera stricta
Database: PlantRegMap
Method: promoter motif matches that lie in conserved elements or pass the FunTFBS conservation filter

Targets with a functional binding site (FunTFBS) (44):
Bostr.7867s1312, Bostr.18351s0267, Bostr.16335s0015, Bostr.10273s0234, Bostr.12659s0087, Bostr.2902s0262, Bostr.15697s0013, Bostr.26833s0766, Bostr.1460s0171, Bostr.7128s0333, Bostr.15654s0022, Bostr.2128s0154, Bostr.30275s0101, Bostr.13404s0059, Bostr.16335s0078, Bostr.23794s0403, Bostr.23794s0326, Bostr.26833s0767, Bostr.19424s0991, Bostr.7128s0146, Bostr.16335s0077, Bostr.20129s0464, Bostr.2902s0193, Bostr.2618s0054, Bostr.13129s0027,
Bostr.7867s0805, Bostr.7128s0332, Bostr.19424s0990, Bostr.19424s0889, Bostr.15654s0021, Bostr.10273s0120, Bostr.19424s0429, Bostr.19424s0556, Bostr.13671s0425, Bostr.11711s0002, Bostr.13404s0058, Bostr.27991s0006, Bostr.12659s0086, Bostr.3148s0234, Bostr.23794s0708, Bostr.23794s0405, Bostr.7128s0145, Bostr.25542s0091, Bostr.20903s0005

Targets with a motif in a conserved element (205):
Bostr.0568s0407, Bostr.10273s0012, Bostr.20910s0015, Bostr.7867s1202, Bostr.6864s0105, Bostr.9345s0017, Bostr.0124s0084, Bostr.7128s0320, Bostr.19424s0720, Bostr.0556s0430, Bostr.15697s0262, Bostr.15697s0117, Bostr.18473s0022, Bostr.13671s0446, Bostr.23794s0621, Bostr.6251s0044, Bostr.25463s0093, Bostr.0556s0715, Bostr.0568s0568, Bostr.30275s0115, Bostr.26959s0168, Bostr.15654s0097, Bostr.21942s0009, Bostr.6251s0125, Bostr.20129s0304,
Bostr.26527s0386, Bostr.10064s0057, Bostr.25219s0410, Bostr.25219s0210, Bostr.23794s0127, Bostr.20505s0080, Bostr.15774s0038, Bostr.12659s0426, Bostr.23794s0270, Bostr.26833s0389, Bostr.23794s0765, Bostr.22252s0374, Bostr.20129s0189, Bostr.12645s0005, Bostr.28625s0314, Bostr.19424s0573, Bostr.3359s0070, Bostr.30057s0001, Bostr.7867s0967, Bostr.18351s0284, Bostr.26833s0044, Bostr.13129s0268, Bostr.7867s1416, Bostr.0568s0266, Bostr.29246s0020,
Bostr.0697s0129, Bostr.20129s0031, Bostr.7867s1632, Bostr.16335s0023, Bostr.6251s0126, Bostr.25463s0408, Bostr.0556s0474, Bostr.16335s0039, Bostr.20055s0048, Bostr.7128s0249, Bostr.6864s0035, Bostr.28625s0096, Bostr.2902s0074, Bostr.0556s0733, Bostr.7128s0080, Bostr.30275s0290, Bostr.5342s0023, Bostr.0556s0266, Bostr.20129s0459, Bostr.7867s1449, Bostr.12722s0033, Bostr.24513s0172, Bostr.26959s0430, Bostr.3877s0037, Bostr.12659s0422,
Bostr.1460s0176, Bostr.3640s0033, Bostr.3288s0186, Bostr.7867s0646, Bostr.18351s0144, Bostr.3359s0059, Bostr.20129s0018, Bostr.9638s0051, Bostr.23794s0269, Bostr.0697s0010, Bostr.25219s0209, Bostr.22252s0206, Bostr.3288s0141, Bostr.15774s0148, Bostr.6864s0183, Bostr.25463s0143, Bostr.28625s0097, Bostr.2983s0020, Bostr.13671s0242, Bostr.25219s0248, Bostr.2128s0134, Bostr.2983s0059, Bostr.1460s0043, Bostr.20903s0039, Bostr.12659s0092,
Bostr.30275s0074, Bostr.6864s0123, Bostr.26833s0378, Bostr.26527s0179, Bostr.30275s0291, Bostr.26675s0369, Bostr.10273s0237, Bostr.10273s0468, Bostr.2570s0088, Bostr.10273s0465, Bostr.20129s0403, Bostr.7867s1081, Bostr.25219s0195, Bostr.27991s0040, Bostr.7903s0152, Bostr.6758s0024, Bostr.25219s0194, Bostr.26833s0560, Bostr.3288s0123, Bostr.2902s0376, Bostr.26959s0149, Bostr.22252s0074, Bostr.20505s0098, Bostr.0556s0564, Bostr.27895s0140,
Bostr.30275s0085, Bostr.10273s0372, Bostr.30057s0097, Bostr.7128s0231, Bostr.18473s0243, Bostr.23794s0397, Bostr.13129s0152, Bostr.26959s0136, Bostr.2128s0078, Bostr.26675s0368, Bostr.14419s0012, Bostr.26527s0248, Bostr.6251s0169, Bostr.8819s0062, Bostr.13671s0281, Bostr.0568s0406, Bostr.26959s0150, Bostr.18473s0267, Bostr.25993s0461, Bostr.30275s0326, Bostr.7867s0713, Bostr.30275s0226, Bostr.0556s0471, Bostr.13175s0028, Bostr.15774s0172,
Bostr.25993s0379, Bostr.12302s0081, Bostr.4824s0072, Bostr.11793s0083, Bostr.26833s0678, Bostr.10273s0236, Bostr.20505s0056, Bostr.3640s0144, Bostr.1460s0061, Bostr.25219s0353, Bostr.3359s0050, Bostr.30275s0449, Bostr.2570s0013, Bostr.3053s0019, Bostr.27991s0003, Bostr.19424s0288, Bostr.20129s0060, Bostr.25375s0019, Bostr.18473s0097, Bostr.19424s0912, Bostr.21132s0015, Bostr.0697s0138, Bostr.0597s0154, Bostr.24513s0022, Bostr.6251s0022,
Bostr.0556s0586, Bostr.3751s0046, Bostr.6251s0045, Bostr.13671s0078, Bostr.2902s0111, Bostr.25993s0076, Bostr.6864s0023, Bostr.25463s0321, Bostr.0597s0001, Bostr.7867s0459, Bostr.3877s0049, Bostr.29827s0235, Bostr.22252s0037, Bostr.19424s0632, Bostr.2128s0073, Bostr.19424s0454, Bostr.13158s0341, Bostr.13175s0106, Bostr.10199s0027, Bostr.6251s0012, Bostr.20129s0512, Bostr.6251s0097, Bostr.10689s0102, Bostr.3359s0083, Bostr.19424s0832,
Bostr.5022s0016, Bostr.13158s0171, Bostr.20505s0187, Bostr.13129s0234, Bostr.22252s0350
